# Xylella fastidiosa 9a5c

Carbohydrate-active enzymes of this genome, by CAZy family (locus or protein name [GenBank protein]).
Taxonomy ID: 160492
Lineage: cellular organisms; Bacteria; Pseudomonadati; Pseudomonadota; Gammaproteobacteria; Lysobacterales; Lysobacteraceae; Xylella; Xylella fastidiosa
Glycoside Hydrolases (GH) in 31 proteins; GlycosylTransferases (GT) in 28 proteins; Carbohydrate Esterases (CE) in 2 proteins; Carbohydrate-Binding Modules (CBM) in 4 proteins

GH2 (1): XF0846 [AAF83656.1]
GH3 (3): XF2355 [AAF85154.1]; XF0845 [AAF83655.1]; XF0439 [AAF83249.1]
GH5 (1): endoglucanase (XF2708;EGL) [AAF85505.1]
GH5+CBM2 (1): endoglucanase (XF0818) [AAF83628.1]
GH5+CBM63 (1): endoglucanase (XF0810;EngXCA) [AAF83620.1]
GH6+CBM2 (1): XF1267 [AAF84076.1]
GH18 (1): XF0848 [AAF83658.1]
GH20 (1): XF0847 [AAF83657.1]
GH23 (2): XF1363 [AAF84172.1]; XF0907 [AAF83717.1]
GH24 (6): XF2314 [AAF85113.1]; XF1669 [AAF84478.1]; XF1564 [AAF84373.1]; XF2504 [AAF85302.1]; XF0513 [AAF83323.1]; XF0707 [AAF83517.1]
GH25 (1): XF2392 [AAF85191.1]
GH29 (2): XF2714 (fragment) [AAF85750.1]; XF0106 [AAF82919.1]
GH35 (1): XF0840 (BGA) [AAF83650.1]
GH92 (1): XF0842 [AAF83652.1]
GH103 (1): XF_2184 [AAF84983.1]
GH125 (1): XF_0843 [AAF83653.1]
GH144 (1): XF_2449 [AAF85248.1]
GH186 (1): XF_2682 [AAF85479.1]
GHnc (4): XFa0036 [AAF85605.1]; XF2045 [AAF84847.1]; XF_a0002 [AAF85571.1]; XF_2185 [AAF84984.1]
GT2 (7): XF2278 [AAF85077.1]; XF1994 [AAF84796.1]; XF1638 [AAF84447.1]; XF1637 [AAF84446.1]; XF1623 (ModH) [AAF84432.1]; XF0612 [AAF83422.1]; XF0176 [AAF82989.1]
GT4 (5): GDP-Man: cellobiosyl-PP-polyprenyl α-1,3-mannosyltransferase (GumH;XF2364;XF_2364) [AAF85163.1]; XF1470 [AAF84279.1]; XF0885 [AAF83695.1]; XF0879 [AAF83689.1]; XF0102 [AAF82915.1]
GT4+GT4 (2): XF0887 [AAF83697.1]; XF0608 [AAF83418.1]
GT9 (1): XF2154 [AAF84953.1]
GT19 (1): XF1042 [AAF83852.1]
GT26 (1): XF2360 [AAF85159.1]
GT28 (1): XF0797 [AAF83607.1]
GT30 (1): XF0105 [AAF82918.1]
GT51 (4): XF1715 [AAF84524.1]; XF0884 [AAF83694.1]; XF0368 [AAF83178.1]; XF2235 [AAF85034.1]
GT70 (1): XF2361 [AAF85160.1]
GT119 (2): XF_0796 [AAF83606.1]; XF_1313 [AAF84122.1]
GT121 (2): XF_1995 [AAF84797.1]; XF_0103 [AAF82916.1]
CE9 (1): XF1465 [AAF84274.1]
CE11 (1): XF0803 [AAF83613.1]
CBM32 (1): XF_2445 [AAF85244.1]